MapMan bin: Cytoskeleton organisation > plastid movement > actin stability co-factor (PMIR)
Species: Cenchrus purpureus
Database: MapMan bin assignment (PLAZA 5.0)
Identifier: 20.5.5
Parent bin: Cytoskeleton organisation > plastid movement

Genes assigned to this bin (3):
- GWHGAORA044296
- GWHGAORA031875
- GWHGAORA044603
